GDP-L-fucose biosynthesis via de novo pathway in Sunxiuqinia dokdonensis

Class: Nucleotide-sugar biosynthesis. Proteins placed by automatic annotation (unreviewed entries).

Sub-pathway: GDP-L-fucose from GDP-alpha-D-mannose
Step 2 of 2: GDP-L-fucose synthase (EC 1.1.1.271). Genes: fcl (NC99_06790, A0A0L8VDI1)
  GDP-beta-L-fucose + NADP(+) = GDP-4-dehydro-alpha-D-rhamnose + NADPH + H(+) [RHEA:18885]
